One subsystem of 7962 (GEMsforTrophicLevels), a genome-scale metabolic model of Cyprinus carpio: 76 reactions and 113 genes.

1. HMR_0453, EC 1.1.1.1, 1.1.1.2, 1.1.1.21, 1.1.1.72
   glyceraldehyde + H+ + NADPH ⇌ glycerol + NADP+  (cytosol)
   Genes: ENSCCRG00000001707 or ENSCCRG00000016111 or ENSCCRG00000048209
   Evidence: PMID 11716357, 6753936, 6815419, 8916913, 9693960

2. HMR_0456, EC 1.2.1.3
   glyceraldehyde + H2O + NAD+ → glycerate + 2 H+ + NADH  (cytosol)
   Genes: aldh3a2a or ENSCCRG00000010028 or ENSCCRG00000010924 or ENSCCRG00000031196 or ENSCCRG00000032369 or ENSCCRG00000032393 or ENSCCRG00000051262
   Evidence: PMID 12705826, 170276, 6189823, 6285247, 8155713

3. HMR_0458, EC 1.1.1.1, 1.1.1.2, 1.1.1.21, 1.1.1.72
   glycerol + NADP+ → glyceraldehyde + H+ + NADPH  (mitochondria)
   Genes: ENSCCRG00000001707 or ENSCCRG00000016111 or ENSCCRG00000048209
   Evidence: PMID 11716357, 6753936, 6815419, 8916913, 9693960

4. HMR_0459, EC 1.2.1.3
   glyceraldehyde + H2O + NAD+ → glycerate + 2 H+ + NADH  (mitochondria)
   Genes: aldh3a2a or ENSCCRG00000010028 or ENSCCRG00000010924 or ENSCCRG00000031196 or ENSCCRG00000032369 or ENSCCRG00000032393 or ENSCCRG00000051262
   Evidence: PMID 12705826, 170276, 6189823, 6285247, 8155713

5. HMR_0463, EC 3.1.1.4
   H2O + PC-LD pool → 2-lysolecithin pool + H+ + fatty acid pool  (endoplasmic reticulum)
   Genes: ENSCCRG00000001139 or ENSCCRG00000003091 or ENSCCRG00000003195 or ENSCCRG00000003309 or ENSCCRG00000004962 or ENSCCRG00000008621 or LOC109074435 or ENSCCRG00000011696 or ENSCCRG00000011712 or ENSCCRG00000012215 or ENSCCRG00000018235 or ENSCCRG00000018809 or ENSCCRG00000019723 or ENSCCRG00000024484 or ENSCCRG00000028272 or ENSCCRG00000029773 or ENSCCRG00000030908 or ENSCCRG00000031612 or ENSCCRG00000031674 or ENSCCRG00000032323 or ENSCCRG00000038189 or ENSCCRG00000042045 or ENSCCRG00000045688 or ENSCCRG00000045689 or ENSCCRG00000046992 or ENSCCRG00000047453 or ENSCCRG00000047580 or ENSCCRG00000047594 or ENSCCRG00000047610 or ENSCCRG00000048145 or ENSCCRG00000048327 or ENSCCRG00000051286
   Evidence: PMID 11275266, 14744027, 7356635

6. HMR_0486, EC 2.3.1.15
   lauroyl-CoA + sn-glycerol-3-phosphate → 1-acylglycerol-3P-laur + CoA  (cytosol)
   Genes: ENSCCRG00000001331 or ENSCCRG00000002640 or ENSCCRG00000009242 or ENSCCRG00000029084 or ENSCCRG00000032047 or ENSCCRG00000036694 or ENSCCRG00000047238 or ENSCCRG00000049286
   Evidence: PMID 12573444, 17170135, 17389595

7. HMR_0487, EC 2.3.1.15
   sn-glycerol-3-phosphate + tridecanoyl-CoA → 1-acylglycerol-3P-tridec + CoA  (cytosol)
   Genes: ENSCCRG00000001331 or ENSCCRG00000002640 or ENSCCRG00000009242 or ENSCCRG00000029084 or ENSCCRG00000032047 or ENSCCRG00000036694 or ENSCCRG00000047238 or ENSCCRG00000049286
   Evidence: PMID 12573444, 17170135, 17389595

8. HMR_0488, EC 2.3.1.15
   myristoyl-CoA + sn-glycerol-3-phosphate → 1-acylglycerol-3P-myrist + CoA  (cytosol)
   Genes: ENSCCRG00000001331 or ENSCCRG00000002640 or ENSCCRG00000009242 or ENSCCRG00000029084 or ENSCCRG00000032047 or ENSCCRG00000036694 or ENSCCRG00000047238 or ENSCCRG00000049286
   Evidence: PMID 12573444, 17170135, 17389595

9. HMR_0489, EC 2.3.1.15
   (9E)-tetradecenoyl-CoA + sn-glycerol-3-phosphate → 1-acylglycerol-3P-9-tetrade + CoA  (cytosol)
   Genes: ENSCCRG00000001331 or ENSCCRG00000002640 or ENSCCRG00000009242 or ENSCCRG00000029084 or ENSCCRG00000032047 or ENSCCRG00000036694 or ENSCCRG00000047238 or ENSCCRG00000049286
   Evidence: PMID 12573444, 17170135, 17389595

10. HMR_0490, EC 2.3.1.15
   (7Z)-tetradecenoyl-CoA + sn-glycerol-3-phosphate → 1-acylglycerol-3P-7-tetrade + CoA  (cytosol)
   Genes: ENSCCRG00000001331 or ENSCCRG00000002640 or ENSCCRG00000009242 or ENSCCRG00000029084 or ENSCCRG00000032047 or ENSCCRG00000036694 or ENSCCRG00000047238 or ENSCCRG00000049286
   Evidence: PMID 12573444, 17170135, 17389595

11. HMR_0491, EC 2.3.1.15
   5-tetradecenoyl-CoA + sn-glycerol-3-phosphate → 1-acylglycerol-3P-5-tetrade + CoA  (cytosol)
   Genes: ENSCCRG00000001331 or ENSCCRG00000002640 or ENSCCRG00000009242 or ENSCCRG00000029084 or ENSCCRG00000032047 or ENSCCRG00000036694 or ENSCCRG00000047238 or ENSCCRG00000049286
   Evidence: PMID 12573444, 17170135, 17389595

12. HMR_0492, EC 2.3.1.15
   pentadecanoyl-CoA + sn-glycerol-3-phosphate → 1-acylglycerol-3P-pentade + CoA  (cytosol)
   Genes: ENSCCRG00000001331 or ENSCCRG00000002640 or ENSCCRG00000009242 or ENSCCRG00000029084 or ENSCCRG00000032047 or ENSCCRG00000036694 or ENSCCRG00000047238 or ENSCCRG00000049286
   Evidence: PMID 12573444, 17170135, 17389595

13. HMR_0493, EC 2.3.1.15
   palmitoyl-CoA + sn-glycerol-3-phosphate → 1-acylglycerol-3P-palm + CoA  (cytosol)
   Genes: ENSCCRG00000001331 or ENSCCRG00000002640 or ENSCCRG00000009242 or ENSCCRG00000029084 or ENSCCRG00000032047 or ENSCCRG00000036694 or ENSCCRG00000047238 or ENSCCRG00000049286
   Evidence: PMID 12573444, 17170135, 17389595

14. HMR_0494, EC 2.3.1.15
   palmitoleoyl-CoA + sn-glycerol-3-phosphate → 1-acylglycerol-3P-palmn + CoA  (cytosol)
   Genes: ENSCCRG00000001331 or ENSCCRG00000002640 or ENSCCRG00000009242 or ENSCCRG00000029084 or ENSCCRG00000032047 or ENSCCRG00000036694 or ENSCCRG00000047238 or ENSCCRG00000049286
   Evidence: PMID 12573444, 17170135, 17389595

15. HMR_0495, EC 2.3.1.15
   7-hexadecenoyl-CoA + sn-glycerol-3-phosphate → 1-acylglycerol-3P-7-hexade + CoA  (cytosol)
   Genes: ENSCCRG00000001331 or ENSCCRG00000002640 or ENSCCRG00000009242 or ENSCCRG00000029084 or ENSCCRG00000032047 or ENSCCRG00000036694 or ENSCCRG00000047238 or ENSCCRG00000049286
   Evidence: PMID 12573444, 17170135, 17389595

16. HMR_0496, EC 2.3.1.15
   heptadecanoyl-CoA + sn-glycerol-3-phosphate → 1-acylglycerol-3P-heptade + CoA  (cytosol)
   Genes: ENSCCRG00000001331 or ENSCCRG00000002640 or ENSCCRG00000009242 or ENSCCRG00000029084 or ENSCCRG00000032047 or ENSCCRG00000036694 or ENSCCRG00000047238 or ENSCCRG00000049286
   Evidence: PMID 12573444, 17170135, 17389595

17. HMR_0497, EC 2.3.1.15
   (10Z)-heptadecenoyl-CoA + sn-glycerol-3-phosphate → 1-acylglycerol-3P-10-heptade + CoA  (cytosol)
   Genes: ENSCCRG00000001331 or ENSCCRG00000002640 or ENSCCRG00000009242 or ENSCCRG00000029084 or ENSCCRG00000032047 or ENSCCRG00000036694 or ENSCCRG00000047238 or ENSCCRG00000049286
   Evidence: PMID 12573444, 17170135, 17389595

18. HMR_0498, EC 2.3.1.15
   9-heptadecenoyl-CoA + sn-glycerol-3-phosphate → 1-acylglycerol-3P-9-heptade + CoA  (cytosol)
   Genes: ENSCCRG00000001331 or ENSCCRG00000002640 or ENSCCRG00000009242 or ENSCCRG00000029084 or ENSCCRG00000032047 or ENSCCRG00000036694 or ENSCCRG00000047238 or ENSCCRG00000049286
   Evidence: PMID 12573444, 17170135, 17389595

19. HMR_0499, EC 2.3.1.15
   sn-glycerol-3-phosphate + stearoyl-CoA → 1-acylglycerol-3P-stea + CoA  (cytosol)
   Genes: ENSCCRG00000001331 or ENSCCRG00000002640 or ENSCCRG00000009242 or ENSCCRG00000029084 or ENSCCRG00000032047 or ENSCCRG00000036694 or ENSCCRG00000047238 or ENSCCRG00000049286
   Evidence: PMID 12573444, 17170135, 17389595

20. HMR_0500, EC 2.3.1.15
   (13Z)-octadecenoyl-CoA + sn-glycerol-3-phosphate → 1-acylglycerol-3P-13-octade + CoA  (cytosol)
   Genes: ENSCCRG00000001331 or ENSCCRG00000002640 or ENSCCRG00000009242 or ENSCCRG00000029084 or ENSCCRG00000032047 or ENSCCRG00000036694 or ENSCCRG00000047238 or ENSCCRG00000049286
   Evidence: PMID 12573444, 17170135, 17389595

21. HMR_0501, EC 2.3.1.15
   cis-vaccenoyl-CoA + sn-glycerol-3-phosphate → 1-acylglycerol-3P-cis-vac + CoA  (cytosol)
   Genes: ENSCCRG00000001331 or ENSCCRG00000002640 or ENSCCRG00000009242 or ENSCCRG00000029084 or ENSCCRG00000032047 or ENSCCRG00000036694 or ENSCCRG00000047238 or ENSCCRG00000049286
   Evidence: PMID 12573444, 17170135, 17389595

22. HMR_0502, EC 2.3.1.15
   oleoyl-CoA + sn-glycerol-3-phosphate → 1-acylglycerol-3P-ol + CoA  (cytosol)
   Genes: ENSCCRG00000001331 or ENSCCRG00000002640 or ENSCCRG00000009242 or ENSCCRG00000029084 or ENSCCRG00000032047 or ENSCCRG00000036694 or ENSCCRG00000047238 or ENSCCRG00000049286
   Evidence: PMID 12573444, 17170135, 17389595

23. HMR_0503, EC 2.3.1.15
   (9E)-octadecenoyl-CoA + sn-glycerol-3-phosphate → 1-acylglycerol-3P-9-octade + CoA  (cytosol)
   Genes: ENSCCRG00000001331 or ENSCCRG00000002640 or ENSCCRG00000009242 or ENSCCRG00000029084 or ENSCCRG00000032047 or ENSCCRG00000036694 or ENSCCRG00000047238 or ENSCCRG00000049286
   Evidence: PMID 12573444, 17170135, 17389595

24. HMR_0504, EC 2.3.1.15
   (7Z)-octadecenoyl-CoA + sn-glycerol-3-phosphate → 1-acylglycerol-3P-7-octade + CoA  (cytosol)
   Genes: ENSCCRG00000001331 or ENSCCRG00000002640 or ENSCCRG00000009242 or ENSCCRG00000029084 or ENSCCRG00000032047 or ENSCCRG00000036694 or ENSCCRG00000047238 or ENSCCRG00000049286
   Evidence: PMID 12573444, 17170135, 17389595

25. HMR_0505, EC 2.3.1.15
   (6Z,9Z)-octadecadienoyl-CoA + sn-glycerol-3-phosphate → 1-acylglycerol-3P-6,9-octa + CoA  (cytosol)
   Genes: ENSCCRG00000001331 or ENSCCRG00000002640 or ENSCCRG00000009242 or ENSCCRG00000029084 or ENSCCRG00000032047 or ENSCCRG00000036694 or ENSCCRG00000047238 or ENSCCRG00000049286
   Evidence: PMID 12573444, 17170135, 17389595

26. HMR_0506, EC 2.3.1.15
   nonadecanoyl-CoA + sn-glycerol-3-phosphate → 1-acylglycerol-3P-nanode + CoA  (cytosol)
   Genes: ENSCCRG00000001331 or ENSCCRG00000002640 or ENSCCRG00000009242 or ENSCCRG00000029084 or ENSCCRG00000032047 or ENSCCRG00000036694 or ENSCCRG00000047238 or ENSCCRG00000049286

27. HMR_0507, EC 2.3.1.15
   eicosanoyl-CoA + sn-glycerol-3-phosphate → 1-acylglycerol-3P-eico + CoA  (cytosol)
   Genes: ENSCCRG00000001331 or ENSCCRG00000002640 or ENSCCRG00000009242 or ENSCCRG00000029084 or ENSCCRG00000032047 or ENSCCRG00000036694 or ENSCCRG00000047238 or ENSCCRG00000049286
   Evidence: PMID 12573444, 17170135, 17389595

28. HMR_0508, EC 2.3.1.15
   (13Z)-eicosenoyl-CoA + sn-glycerol-3-phosphate → 1-acylglycerol-3P-13-eicose + CoA  (cytosol)
   Genes: ENSCCRG00000001331 or ENSCCRG00000002640 or ENSCCRG00000009242 or ENSCCRG00000029084 or ENSCCRG00000032047 or ENSCCRG00000036694 or ENSCCRG00000047238 or ENSCCRG00000049286
   Evidence: PMID 12573444, 17170135, 17389595

29. HMR_0509, EC 2.3.1.15
   (11Z)-eicosenoyl-CoA + sn-glycerol-3-phosphate → 1-acylglycerol-3P-11-eico + CoA  (cytosol)
   Genes: ENSCCRG00000001331 or ENSCCRG00000002640 or ENSCCRG00000009242 or ENSCCRG00000029084 or ENSCCRG00000032047 or ENSCCRG00000036694 or ENSCCRG00000047238 or ENSCCRG00000049286
   Evidence: PMID 12573444, 17170135, 17389595

30. HMR_0510, EC 2.3.1.15
   9-eicosenoyl-CoA + sn-glycerol-3-phosphate → 1-acylglycerol-3P-9-eicose + CoA  (cytosol)
   Genes: ENSCCRG00000001331 or ENSCCRG00000002640 or ENSCCRG00000009242 or ENSCCRG00000029084 or ENSCCRG00000032047 or ENSCCRG00000036694 or ENSCCRG00000047238 or ENSCCRG00000049286
   Evidence: PMID 12573444, 17170135, 17389595

31. HMR_0511, EC 2.3.1.15
   (8Z,11Z)-eicosadienoyl-CoA + sn-glycerol-3-phosphate → 1-acylglycerol-3P-8,11-eico + CoA  (cytosol)
   Genes: ENSCCRG00000001331 or ENSCCRG00000002640 or ENSCCRG00000009242 or ENSCCRG00000029084 or ENSCCRG00000032047 or ENSCCRG00000036694 or ENSCCRG00000047238 or ENSCCRG00000049286
   Evidence: PMID 12573444, 17170135, 17389595

32. HMR_0512, EC 2.3.1.15
   (5Z,8Z,11Z)-eicosatrienoyl-CoA + sn-glycerol-3-phosphate → 1-acylglycerol-3P-5,8,11-eico + CoA  (cytosol)
   Genes: ENSCCRG00000001331 or ENSCCRG00000002640 or ENSCCRG00000009242 or ENSCCRG00000029084 or ENSCCRG00000032047 or ENSCCRG00000036694 or ENSCCRG00000047238 or ENSCCRG00000049286
   Evidence: PMID 12573444, 17170135, 17389595

33. HMR_0513, EC 2.3.1.15
   heneicosanoyl-CoA + sn-glycerol-3-phosphate → 1-acylglycerol-3P-heneico + CoA  (cytosol)
   Genes: ENSCCRG00000001331 or ENSCCRG00000002640 or ENSCCRG00000009242 or ENSCCRG00000029084 or ENSCCRG00000032047 or ENSCCRG00000036694 or ENSCCRG00000047238 or ENSCCRG00000049286

34. HMR_0514, EC 2.3.1.15
   docosanoyl-CoA + sn-glycerol-3-phosphate → 1-acylglycerol-3P-docosa + CoA  (cytosol)
   Genes: ENSCCRG00000001331 or ENSCCRG00000002640 or ENSCCRG00000009242 or ENSCCRG00000029084 or ENSCCRG00000032047 or ENSCCRG00000036694 or ENSCCRG00000047238 or ENSCCRG00000049286
   Evidence: PMID 12573444, 17170135, 17389595

35. HMR_0515, EC 2.3.1.15
   (13Z)-docosenoyl-CoA + sn-glycerol-3-phosphate → 1-acylglycerol-3P-13-docose + CoA  (cytosol)
   Genes: ENSCCRG00000001331 or ENSCCRG00000002640 or ENSCCRG00000009242 or ENSCCRG00000029084 or ENSCCRG00000032047 or ENSCCRG00000036694 or ENSCCRG00000047238 or ENSCCRG00000049286
   Evidence: PMID 12573444, 17170135, 17389595

36. HMR_0516, EC 2.3.1.15
   (11Z)-docosenoyl-CoA + sn-glycerol-3-phosphate → 1-acylglycerol-3P-11-docose + CoA  (cytosol)
   Genes: ENSCCRG00000001331 or ENSCCRG00000002640 or ENSCCRG00000009242 or ENSCCRG00000029084 or ENSCCRG00000032047 or ENSCCRG00000036694 or ENSCCRG00000047238 or ENSCCRG00000049286
   Evidence: PMID 12573444, 17170135, 17389595

37. HMR_0517, EC 2.3.1.15
   sn-glycerol-3-phosphate + tricosanoyl-CoA → 1-acylglycerol-3P-trico + CoA  (cytosol)
   Genes: ENSCCRG00000001331 or ENSCCRG00000002640 or ENSCCRG00000009242 or ENSCCRG00000029084 or ENSCCRG00000032047 or ENSCCRG00000036694 or ENSCCRG00000047238 or ENSCCRG00000049286
   Evidence: PMID 12573444, 17170135, 17389595

38. HMR_0518, EC 2.3.1.15
   sn-glycerol-3-phosphate + tetracosanoyl-CoA → 1-acylglycerol-3P-tetraco + CoA  (cytosol)
   Genes: ENSCCRG00000001331 or ENSCCRG00000002640 or ENSCCRG00000009242 or ENSCCRG00000029084 or ENSCCRG00000032047 or ENSCCRG00000036694 or ENSCCRG00000047238 or ENSCCRG00000049286
   Evidence: PMID 12573444, 17170135, 17389595

39. HMR_0519, EC 2.3.1.15
   (15Z)-tetracosenoyl-CoA + sn-glycerol-3-phosphate → 1-acylglycerol-3P-15-tetra + CoA  (cytosol)
   Genes: ENSCCRG00000001331 or ENSCCRG00000002640 or ENSCCRG00000009242 or ENSCCRG00000029084 or ENSCCRG00000032047 or ENSCCRG00000036694 or ENSCCRG00000047238 or ENSCCRG00000049286
   Evidence: PMID 12573444, 17170135, 17389595

40. HMR_0520, EC 2.3.1.15
   hexacosanoyl-CoA + sn-glycerol-3-phosphate → 1-acylglycerol-3P-hexacosa + CoA  (cytosol)
   Genes: ENSCCRG00000001331 or ENSCCRG00000002640 or ENSCCRG00000009242 or ENSCCRG00000029084 or ENSCCRG00000032047 or ENSCCRG00000036694 or ENSCCRG00000047238 or ENSCCRG00000049286
   Evidence: PMID 12573444, 17170135, 17389595

41. HMR_0521, EC 2.3.1.15
   hexacosenoyl-CoA + sn-glycerol-3-phosphate → 1-acylglycerol-3P-hexecose + CoA  (cytosol)
   Genes: ENSCCRG00000001331 or ENSCCRG00000002640 or ENSCCRG00000009242 or ENSCCRG00000029084 or ENSCCRG00000032047 or ENSCCRG00000036694 or ENSCCRG00000047238 or ENSCCRG00000049286
   Evidence: PMID 12573444, 17170135, 17389595

42. HMR_0522, EC 2.3.1.15
   linolenoyl-CoA + sn-glycerol-3-phosphate → 1-acylglycerol-3P-linolen + CoA  (cytosol)
   Genes: ENSCCRG00000001331 or ENSCCRG00000002640 or ENSCCRG00000009242 or ENSCCRG00000029084 or ENSCCRG00000032047 or ENSCCRG00000036694 or ENSCCRG00000047238 or ENSCCRG00000049286
   Evidence: PMID 12573444, 17170135, 17389595

43. HMR_0523, EC 2.3.1.15
   (6Z,9Z,12Z,15Z)-octadecatetraenoyl-CoA + sn-glycerol-3-phosphate → 1-acylglycerol-3P-6,9,12,15-octa + CoA  (cytosol)
   Genes: ENSCCRG00000001331 or ENSCCRG00000002640 or ENSCCRG00000009242 or ENSCCRG00000029084 or ENSCCRG00000032047 or ENSCCRG00000036694 or ENSCCRG00000047238 or ENSCCRG00000049286
   Evidence: PMID 12573444, 17170135, 17389595

44. HMR_0524, EC 2.3.1.15
   (8Z,11Z,14Z,17Z)-eicosatetraenoyl-CoA + sn-glycerol-3-phosphate → 1-acylglycerol-3P-8,11,14,17-eico + CoA  (cytosol)
   Genes: ENSCCRG00000001331 or ENSCCRG00000002640 or ENSCCRG00000009242 or ENSCCRG00000029084 or ENSCCRG00000032047 or ENSCCRG00000036694 or ENSCCRG00000047238 or ENSCCRG00000049286
   Evidence: PMID 12573444, 17170135, 17389595

45. HMR_0525, EC 2.3.1.15
   (5Z,8Z,11Z,14Z,17Z)-eicosapentaenoyl-CoA + sn-glycerol-3-phosphate → 1-acylglycerol-3P-5,8,11,14,17-eico + CoA  (cytosol)
   Genes: ENSCCRG00000001331 or ENSCCRG00000002640 or ENSCCRG00000009242 or ENSCCRG00000029084 or ENSCCRG00000032047 or ENSCCRG00000036694 or ENSCCRG00000047238 or ENSCCRG00000049286
   Evidence: PMID 12573444, 17170135, 17389595

46. HMR_0526, EC 2.3.1.15
   (7Z,10Z,13Z,16Z,19Z)-docosapentaenoyl-CoA + sn-glycerol-3-phosphate → 1-acylglycerol-3P-7,10,13,16,19-docosa + CoA  (cytosol)
   Genes: ENSCCRG00000001331 or ENSCCRG00000002640 or ENSCCRG00000009242 or ENSCCRG00000029084 or ENSCCRG00000032047 or ENSCCRG00000036694 or ENSCCRG00000047238 or ENSCCRG00000049286
   Evidence: PMID 12573444, 17170135, 17389595

47. HMR_0527, EC 2.3.1.15
   (9Z,12Z,15Z,18Z,21Z)-tetracosapentaenoyl-CoA + sn-glycerol-3-phosphate → 1-acylglycerol-3P-9,12,15,18,21-tetra + CoA  (cytosol)
   Genes: ENSCCRG00000001331 or ENSCCRG00000002640 or ENSCCRG00000009242 or ENSCCRG00000029084 or ENSCCRG00000032047 or ENSCCRG00000036694 or ENSCCRG00000047238 or ENSCCRG00000049286
   Evidence: PMID 12573444, 17170135, 17389595

48. HMR_0528, EC 2.3.1.15
   (6Z,9Z,12Z,15Z,18Z,21Z)-tetracosahexaenoyl-CoA + sn-glycerol-3-phosphate → 1-acylglycerol-3P-6,9,12,15,18,21-tetra + CoA  (cytosol)
   Genes: ENSCCRG00000001331 or ENSCCRG00000002640 or ENSCCRG00000009242 or ENSCCRG00000029084 or ENSCCRG00000032047 or ENSCCRG00000036694 or ENSCCRG00000047238 or ENSCCRG00000049286
   Evidence: PMID 12573444, 17170135, 17389595

49. HMR_0529, EC 2.3.1.15
   (4Z,7Z,10Z,13Z,16Z,19Z)-docosahexaenoyl-CoA + sn-glycerol-3-phosphate → 1-acylglycerol-3P-4,7,10,13,16,19-doco + CoA  (cytosol)
   Genes: ENSCCRG00000001331 or ENSCCRG00000002640 or ENSCCRG00000009242 or ENSCCRG00000029084 or ENSCCRG00000032047 or ENSCCRG00000036694 or ENSCCRG00000047238 or ENSCCRG00000049286
   Evidence: PMID 12573444, 17170135, 17389595

50. HMR_0530, EC 2.3.1.15
   (11Z,14Z,17Z)-eicosatrienoyl-CoA + sn-glycerol-3-phosphate → 1-acylglycerol-3P-11,14,17-eico + CoA  (cytosol)
   Genes: ENSCCRG00000001331 or ENSCCRG00000002640 or ENSCCRG00000009242 or ENSCCRG00000029084 or ENSCCRG00000032047 or ENSCCRG00000036694 or ENSCCRG00000047238 or ENSCCRG00000049286
   Evidence: PMID 12573444, 17170135, 17389595

51. HMR_0531, EC 2.3.1.15
   13,16,19-docosatrienoyl-CoA + sn-glycerol-3-phosphate → 1-acylglycerol-3P-13,16,19-doco + CoA  (cytosol)
   Genes: ENSCCRG00000001331 or ENSCCRG00000002640 or ENSCCRG00000009242 or ENSCCRG00000029084 or ENSCCRG00000032047 or ENSCCRG00000036694 or ENSCCRG00000047238 or ENSCCRG00000049286
   Evidence: PMID 12573444, 17170135, 17389595

52. HMR_0532, EC 2.3.1.15
   10,13,16,19-docosatetraenoyl-CoA + sn-glycerol-3-phosphate → 1-acylglycerol-3P-10,13,16,19-doco + CoA  (cytosol)
   Genes: ENSCCRG00000001331 or ENSCCRG00000002640 or ENSCCRG00000009242 or ENSCCRG00000029084 or ENSCCRG00000032047 or ENSCCRG00000036694 or ENSCCRG00000047238 or ENSCCRG00000049286
   Evidence: PMID 12573444, 17170135, 17389595

53. HMR_0533, EC 2.3.1.15
   12,15,18,21-tetracosatetraenoyl-CoA + sn-glycerol-3-phosphate → 1-acylglycerol-3P-12,15,18,21-tetra + CoA  (cytosol)
   Genes: ENSCCRG00000001331 or ENSCCRG00000002640 or ENSCCRG00000009242 or ENSCCRG00000029084 or ENSCCRG00000032047 or ENSCCRG00000036694 or ENSCCRG00000047238 or ENSCCRG00000049286
   Evidence: PMID 12573444, 17170135, 17389595

54. HMR_0534, EC 2.3.1.15
   linoleoyl-CoA + sn-glycerol-3-phosphate → 1-acylglycerol-3P-lin + CoA  (cytosol)
   Genes: ENSCCRG00000001331 or ENSCCRG00000002640 or ENSCCRG00000009242 or ENSCCRG00000029084 or ENSCCRG00000032047 or ENSCCRG00000036694 or ENSCCRG00000047238 or ENSCCRG00000049286
   Evidence: PMID 12573444, 17170135, 17389595

55. HMR_0535, EC 2.3.1.15
   gamma-linolenoyl-CoA + sn-glycerol-3-phosphate → 1-acylglycerol-3P-gamma-lin + CoA  (cytosol)
   Genes: ENSCCRG00000001331 or ENSCCRG00000002640 or ENSCCRG00000009242 or ENSCCRG00000029084 or ENSCCRG00000032047 or ENSCCRG00000036694 or ENSCCRG00000047238 or ENSCCRG00000049286
   Evidence: PMID 12573444, 17170135, 17389595

56. HMR_0536, EC 2.3.1.15
   dihomo-gamma-linolenoyl-CoA + sn-glycerol-3-phosphate → 1-acylglycerol-3P-dihomo-gamma + CoA  (cytosol)
   Genes: ENSCCRG00000001331 or ENSCCRG00000002640 or ENSCCRG00000009242 or ENSCCRG00000029084 or ENSCCRG00000032047 or ENSCCRG00000036694 or ENSCCRG00000047238 or ENSCCRG00000049286
   Evidence: PMID 12573444, 17170135, 17389595

57. HMR_0537, EC 2.3.1.15
   arachidonyl-CoA + sn-glycerol-3-phosphate → 1-acylglycerol-3P-arach + CoA  (cytosol)
   Genes: ENSCCRG00000001331 or ENSCCRG00000002640 or ENSCCRG00000009242 or ENSCCRG00000029084 or ENSCCRG00000032047 or ENSCCRG00000036694 or ENSCCRG00000047238 or ENSCCRG00000049286
   Evidence: PMID 12573444, 17170135, 17389595

58. HMR_0538, EC 2.3.1.15
   (7Z,10Z,13Z,16Z)-docosatetraenoyl-CoA + sn-glycerol-3-phosphate → 1-acylglycerol-3P-7,10,13,16-docosa + CoA  (cytosol)
   Genes: ENSCCRG00000001331 or ENSCCRG00000002640 or ENSCCRG00000009242 or ENSCCRG00000029084 or ENSCCRG00000032047 or ENSCCRG00000036694 or ENSCCRG00000047238 or ENSCCRG00000049286
   Evidence: PMID 12573444, 17170135, 17389595

59. HMR_0539, EC 2.3.1.15
   (9Z,12Z,15Z,18Z)-tetracosatetraenoyl-CoA + sn-glycerol-3-phosphate → 1-acylglycerol-3P-9,12,15,18-tetraco + CoA  (cytosol)
   Genes: ENSCCRG00000001331 or ENSCCRG00000002640 or ENSCCRG00000009242 or ENSCCRG00000029084 or ENSCCRG00000032047 or ENSCCRG00000036694 or ENSCCRG00000047238 or ENSCCRG00000049286
   Evidence: PMID 12573444, 17170135, 17389595

60. HMR_0540, EC 2.3.1.15
   (6Z,9Z,12Z,15Z,18Z)-tetracosapentaenoyl-CoA + sn-glycerol-3-phosphate → 1-acylglycerol-3P-6,9,12,15,18-tetraco + CoA  (cytosol)
   Genes: ENSCCRG00000001331 or ENSCCRG00000002640 or ENSCCRG00000009242 or ENSCCRG00000029084 or ENSCCRG00000032047 or ENSCCRG00000036694 or ENSCCRG00000047238 or ENSCCRG00000049286
   Evidence: PMID 12573444, 17170135, 17389595

61. HMR_0541, EC 2.3.1.15
   (4Z,7Z,10Z,13Z,16Z)-docosapentaenoyl-CoA + sn-glycerol-3-phosphate → 1-acylglycerol-3P-4,7,10,13,16-docosa + CoA  (cytosol)
   Genes: ENSCCRG00000001331 or ENSCCRG00000002640 or ENSCCRG00000009242 or ENSCCRG00000029084 or ENSCCRG00000032047 or ENSCCRG00000036694 or ENSCCRG00000047238 or ENSCCRG00000049286
   Evidence: PMID 12573444, 17170135, 17389595

62. HMR_0542, EC 2.3.1.15
   (11Z,14Z)-eicosadienoyl-CoA + sn-glycerol-3-phosphate → 1-acylglycerol-3P-11,14-eicosa + CoA  (cytosol)
   Genes: ENSCCRG00000001331 or ENSCCRG00000002640 or ENSCCRG00000009242 or ENSCCRG00000029084 or ENSCCRG00000032047 or ENSCCRG00000036694 or ENSCCRG00000047238 or ENSCCRG00000049286
   Evidence: PMID 12573444, 17170135, 17389595

63. HMR_0543, EC 2.3.1.15
   (13Z,16Z)-docosadienoyl-CoA + sn-glycerol-3-phosphate → 1-acylglycerol-3P-13,16-docosa + CoA  (cytosol)
   Genes: ENSCCRG00000001331 or ENSCCRG00000002640 or ENSCCRG00000009242 or ENSCCRG00000029084 or ENSCCRG00000032047 or ENSCCRG00000036694 or ENSCCRG00000047238 or ENSCCRG00000049286
   Evidence: PMID 12573444, 17170135, 17389595

64. HMR_0544, EC 2.3.1.15
   10,13,16-docosatrienoyl-CoA + sn-glycerol-3-phosphate → 1-acylglycerol-3P-10,13,16-docosa + CoA  (cytosol)
   Genes: ENSCCRG00000001331 or ENSCCRG00000002640 or ENSCCRG00000009242 or ENSCCRG00000029084 or ENSCCRG00000032047 or ENSCCRG00000036694 or ENSCCRG00000047238 or ENSCCRG00000049286
   Evidence: PMID 12573444, 17170135, 17389595

65. HMR_0673, EC 2.7.1.94
   1-acylglycerol-LD-TG1 pool + ATP → ADP + H+ + 1-acylglycerol-3P pool  (cytosol)
   Genes: ENSCCRG00000005190 or ENSCCRG00000018865 or ENSCCRG00000019050

66. HMR_0588, EC 2.3.1.51
   1-acylglycerol-3P pool + acyl-CoA pool → CoA + phosphatidate-LD-TAG pool  (cytosol)
   Genes: ENSCCRG00000002309 or ENSCCRG00000004529 or ENSCCRG00000007476 or ENSCCRG00000008078 or ENSCCRG00000012438 or ENSCCRG00000012556 or ENSCCRG00000013972 or ENSCCRG00000014492 or ENSCCRG00000015761 or ENSCCRG00000029652 or ENSCCRG00000031989 or ENSCCRG00000032991 or ENSCCRG00000032995 or ENSCCRG00000034628 or ENSCCRG00000038564 or ENSCCRG00000041855 or ENSCCRG00000045386 or ENSCCRG00000049208 or ENSCCRG00000049813 or ENSCCRG00000049975 or ENSCCRG00000050157 or ENSCCRG00000051137 or abhd5a
   Evidence: PMID 16620771

67. HMR_0596, EC 3.1.3.4
   H2O + phosphatidate-LD-TAG pool → 1,2-diacylglycerol-LD-TAG pool + Pi  (cytosol)
   Genes: plppr3a or ENSCCRG00000001576 or ENSCCRG00000002173 or ENSCCRG00000007049 or ENSCCRG00000008303 or ENSCCRG00000009582 or ENSCCRG00000010311 or ENSCCRG00000011015 or ENSCCRG00000012335 or ENSCCRG00000012411 or ENSCCRG00000012939 or ENSCCRG00000013375 or ENSCCRG00000014268 or ENSCCRG00000015421 or ENSCCRG00000019726 or ENSCCRG00000019783 or ENSCCRG00000022356 or ENSCCRG00000026067 or ENSCCRG00000029960 or ENSCCRG00000031997 or ENSCCRG00000040122 or ENSCCRG00000042453 or ENSCCRG00000042725 or ENSCCRG00000045064 or ENSCCRG00000045825 or ENSCCRG00000046123 or ENSCCRG00000047421 or ENSCCRG00000047804 or ENSCCRG00000049504
   Evidence: PMID 15258914, 8403799

68. HMR_0674, EC 2.7.1.94
   1-acylglycerol-LD-PC pool + ATP → ADP + H+ + 1-acylglycerol-3P pool  (cytosol)
   Genes: ENSCCRG00000005190 or ENSCCRG00000018865 or ENSCCRG00000019050

69. HMR_0675, EC 2.7.1.94
   1-acylglycerol-LD-PE pool + ATP → ADP + H+ + 1-acylglycerol-3P pool  (cytosol)
   Genes: ENSCCRG00000005190 or ENSCCRG00000018865 or ENSCCRG00000019050

70. HMR_0676, EC 2.7.1.94
   1-acylglycerol-LD-PS pool + ATP → ADP + H+ + 1-acylglycerol-3P pool  (cytosol)
   Genes: ENSCCRG00000005190 or ENSCCRG00000018865 or ENSCCRG00000019050

71. HMR_0677, EC 2.7.1.94
   1-acylglycerol-LD-PI pool + ATP → ADP + H+ + 1-acylglycerol-3P pool  (cytosol)
   Genes: ENSCCRG00000005190 or ENSCCRG00000018865 or ENSCCRG00000019050

72. Acylglycerol Kinase, EC 2.7.1.94
   1-acylglycerol-LD-SM pool + ATP → ADP + H+ + 1-acylglycerol-3P pool  (cytosol)
   Genes: ENSCCRG00000005190 or ENSCCRG00000018865 or ENSCCRG00000019050

73. HMR_4296, EC 4.2.3.2
   ethanolamine-phosphate + H2O → acetaldehyde + H+ + NH3 + Pi  (cytosol)
   Genes: ENSCCRG00000050990
   Evidence: PMID 5498429

74. HMR_4390, EC 3.1.3.1
   DHAP + H2O ⇌ glycerone + Pi  (extracellular)
   Genes: ENSCCRG00000002421 or ENSCCRG00000028702
   Evidence: PMID 1730777, 3042787

75. HMR_5254, EC 3.1.1.4
   H2O + PC-LD pool → 2-lysolecithin pool + H+ + fatty acid pool  (lysosome)
   Genes: ENSCCRG00000001139 or ENSCCRG00000003091 or ENSCCRG00000003195 or ENSCCRG00000003309 or ENSCCRG00000004962 or ENSCCRG00000008621 or LOC109074435 or ENSCCRG00000011696 or ENSCCRG00000011712 or ENSCCRG00000012215 or ENSCCRG00000018235 or ENSCCRG00000018809 or ENSCCRG00000019723 or ENSCCRG00000024484 or ENSCCRG00000028272 or ENSCCRG00000029773 or ENSCCRG00000030908 or ENSCCRG00000031612 or ENSCCRG00000031674 or ENSCCRG00000032323 or ENSCCRG00000038189 or ENSCCRG00000042045 or ENSCCRG00000045688 or ENSCCRG00000045689 or ENSCCRG00000046992 or ENSCCRG00000047453 or ENSCCRG00000047580 or ENSCCRG00000047594 or ENSCCRG00000047610 or ENSCCRG00000048145 or ENSCCRG00000048327 or ENSCCRG00000051286
   Evidence: PMID 11275266, 14744027, 7356635

76. HMR_7599, EC 2.7.8.1
   1-alkyl-2-acylglycerol + CDP-ethanolamine → 1-alkyl-2-acylglycerophosphoethanolamine + CMP + H+  (cytosol)
   Genes: ENSCCRG00000012137 or ENSCCRG00000019641 or ENSCCRG00000035074 or cept1a or ENSCCRG00000049939

Genes: ENSCCRG00000001707, ENSCCRG00000016111, ENSCCRG00000048209, aldh3a2a, ENSCCRG00000010028, ENSCCRG00000010924, ENSCCRG00000031196, ENSCCRG00000032369, ENSCCRG00000032393, ENSCCRG00000051262, ENSCCRG00000001139, ENSCCRG00000003091, ENSCCRG00000003195, ENSCCRG00000003309, ENSCCRG00000004962, ENSCCRG00000008621, LOC109074435, ENSCCRG00000011696, ENSCCRG00000011712, ENSCCRG00000012215, ENSCCRG00000018235, ENSCCRG00000018809, ENSCCRG00000019723, ENSCCRG00000024484, ENSCCRG00000028272, ENSCCRG00000029773, ENSCCRG00000030908, ENSCCRG00000031612, ENSCCRG00000031674, ENSCCRG00000032323, ENSCCRG00000038189, ENSCCRG00000042045, ENSCCRG00000045688, ENSCCRG00000045689, ENSCCRG00000046992, ENSCCRG00000047453, ENSCCRG00000047580, ENSCCRG00000047594, ENSCCRG00000047610, ENSCCRG00000048145, ENSCCRG00000048327, ENSCCRG00000051286, ENSCCRG00000001331, ENSCCRG00000002640, ENSCCRG00000009242, ENSCCRG00000029084, ENSCCRG00000032047, ENSCCRG00000036694, ENSCCRG00000047238, ENSCCRG00000049286, ENSCCRG00000002309, ENSCCRG00000004529, ENSCCRG00000007476, ENSCCRG00000008078, ENSCCRG00000012438, ENSCCRG00000012556, ENSCCRG00000013972, ENSCCRG00000014492, ENSCCRG00000015761, ENSCCRG00000029652, ENSCCRG00000031989, ENSCCRG00000032991, ENSCCRG00000032995, ENSCCRG00000034628, ENSCCRG00000038564, ENSCCRG00000041855, ENSCCRG00000045386, ENSCCRG00000049208, ENSCCRG00000049813, ENSCCRG00000049975, ENSCCRG00000050157, ENSCCRG00000051137, abhd5a, plppr3a, ENSCCRG00000001576, ENSCCRG00000002173, ENSCCRG00000007049, ENSCCRG00000008303, ENSCCRG00000009582, ENSCCRG00000010311, ENSCCRG00000011015, ENSCCRG00000012335, ENSCCRG00000012411, ENSCCRG00000012939, ENSCCRG00000013375, ENSCCRG00000014268, ENSCCRG00000015421, ENSCCRG00000019726, ENSCCRG00000019783, ENSCCRG00000022356, ENSCCRG00000026067, ENSCCRG00000029960, ENSCCRG00000031997, ENSCCRG00000040122, ENSCCRG00000042453, ENSCCRG00000042725, ENSCCRG00000045064, ENSCCRG00000045825, ENSCCRG00000046123, ENSCCRG00000047421, ENSCCRG00000047804, ENSCCRG00000049504, ENSCCRG00000005190, ENSCCRG00000018865, ENSCCRG00000019050, ENSCCRG00000050990, ENSCCRG00000002421, ENSCCRG00000028702, ENSCCRG00000012137, ENSCCRG00000019641, ENSCCRG00000035074, cept1a, ENSCCRG00000049939

Subsystem: Glycerolipid metabolism